Caprolactam degradation - Shewanella zhangzhouensis
KEGG pathway szh00930
Organism: Shewanella zhangzhouensis (Prokaryotes > Bacteria > other Gammaproteobacteria > Shewanella)
The steps and any description are KEGG's general ones. This genome's genes are matched to them by orthology.
Class: Metabolism > Xenobiotics biodegradation and metabolism

## Reactions
  5-Carboxy-2-pentenoyl-CoA => (3S)-3-Hydroxyadipyl-CoA. 5-Carboxy-2-pentenoyl-CoA + H2O <=> (3S)-3-Hydroxyadipyl-CoA (R06942, EC 4.2.1.17). Catalysed by 3-hydroxyacyl-CoA dehydrogenase / enoyl-CoA hydratase / 3-hydroxybutyryl-CoA epimerase: fadJ (K0H63_12100); 3-hydroxyacyl-CoA dehydrogenase / enoyl-CoA hydratase / 3-hydroxybutyryl-CoA epimerase / enoyl-CoA isomerase: fadB (K0H63_00105).
  (3S)-3-Hydroxyadipyl-CoA => 3-Oxoadipyl-CoA. (3S)-3-Hydroxyadipyl-CoA + NAD+ <=> 3-Oxoadipyl-CoA + NADH + H+ (R06941, EC 1.1.1.35). Catalysed by 3-hydroxyacyl-CoA dehydrogenase / enoyl-CoA hydratase / 3-hydroxybutyryl-CoA epimerase: fadJ; 3-hydroxyacyl-CoA dehydrogenase / enoyl-CoA hydratase / 3-hydroxybutyryl-CoA epimerase / enoyl-CoA isomerase: fadB.
